Organism: Actinidia chinensis
Source: MapMan bin assignment (PLAZA 5.0)

Subunit alpha (2):
Actinidia20042, Actinidia06586

Subunit beta (1):
Actinidia00915

MapMan bin: Protein modification > glycosylation > N-linked glycosylation > complex N-glycan maturation > class-II glucosidase II heterodimer
Identifier: 18.1.1.6.2
Parent bin: Protein modification > glycosylation > N-linked glycosylation > complex N-glycan maturation
Child terms with annotated genes: Protein modification > glycosylation > N-linked glycosylation > complex N-glycan maturation > class-II glucosidase II heterodimer > subunit alpha (2); Protein modification > glycosylation > N-linked glycosylation > complex N-glycan maturation > class-II glucosidase II heterodimer > subunit beta (1)
